S-adenosylmethioninamine biosynthesis in Pontibacterium sinense

Class: Amine and polyamine biosynthesis. Proteins placed by automatic annotation (unreviewed entries).

Sub-pathway: S-adenosylmethioninamine from S-adenosyl-L-methionine
Step 1 of 1: adenosylmethionine decarboxylase (EC 4.1.1.50). Genes: speD (IOQ59_08940, A0A8J7K5R8)
  S-adenosyl-L-methionine + H(+) = S-adenosyl 3-(methylsulfanyl)propylamine + CO2 [RHEA:15981]
